A KEGG organism pathway
Organism: Kocuria sp. KD4 (Prokaryotes > Bacteria > Actinomycetota > Kocuria)
Projected from a reference pathway through KEGG orthologs, so not all of it need apply to this organism.

Reaction sequence 1
(1) D-Fructose 6-phosphate <=> D-Mannose 6-phosphate. D-Mannose 6-phosphate <=> D-Fructose 6-phosphate (R00772, EC 5.3.1.8). Catalysed by mannose-6-phosphate isomerase: manA (HBK84_01775).
(2) D-Mannose 6-phosphate <=> D-Mannose 1-phosphate (R01818, EC 5.4.2.8). Catalysed by phosphomannomutase: HBK84_01770, HBK84_10095.
(3) D-Mannose 1-phosphate => GDP-mannose. GTP + D-Mannose 1-phosphate <=> Diphosphate + GDP-mannose (R00885, EC 2.7.7.13). Catalysed by mannose-1-phosphate guanylyltransferase: HBK84_09530.

Reaction sequence 2
(1) GDP-mannose => GDP-4-dehydro-6-deoxy-D-mannose. GDP-mannose <=> GDP-4-dehydro-6-deoxy-D-mannose + H2O (R00888, EC 4.2.1.47). Catalysed by GDPmannose 4,6-dehydratase: gmd (HBK84_11050).
(2) GDP-4-dehydro-6-deoxy-D-mannose => GDP-L-fucose. GDP-L-fucose + NADP+ <=> GDP-4-dehydro-6-deoxy-D-mannose + NADPH + H+ (R05692, EC 1.1.1.271). Catalysed by GDP-L-fucose synthase: HBK84_11055.

Further reactions
D-Fructose => D-Fructose 6-phosphate. ATP + D-Fructose <=> ADP + D-Fructose 6-phosphate (R00760, EC 2.7.1.4). Catalysed by fructokinase: HBK84_10525.
D-Fructose 6-phosphate => D-Fructose 1,6-bisphosphate. ATP + D-Fructose 6-phosphate <=> ADP + D-Fructose 1,6-bisphosphate (R00756, EC 2.7.1.11). Catalysed by ATP-dependent phosphofructokinase / diphosphate-dependent phosphofructokinase: HBK84_03155.
D-Fructose 1,6-bisphosphate => D-Fructose 6-phosphate. D-Fructose 1,6-bisphosphate + H2O <=> D-Fructose 6-phosphate + Orthophosphate (R00762, EC 3.1.3.11). Catalysed by fructose-1,6-bisphosphatase II: glpX (HBK84_09275).
D-Fructose 6-phosphate <=> D-Fructose 1,6-bisphosphate. Diphosphate + D-Fructose 6-phosphate <=> Orthophosphate + D-Fructose 1,6-bisphosphate (R00764, EC 2.7.1.90). Catalysed by ATP-dependent phosphofructokinase / diphosphate-dependent phosphofructokinase: HBK84_03155.
D-Fructose 1,6-bisphosphate <=> D-Glyceraldehyde 3-phosphate. D-Fructose 1,6-bisphosphate <=> Glycerone phosphate + D-Glyceraldehyde 3-phosphate (R01068, EC 4.1.2.13). Catalysed by fructose-bisphosphate aldolase, class II: fbaA (HBK84_01075).
D-Glyceraldehyde 3-phosphate <=> Glycerone phosphate (R01015, EC 5.3.1.1). Catalysed by triosephosphate isomerase (TIM): HBK84_06385.
D-Fructose 1-phosphate <=> Glycerone phosphate + D-Glyceraldehyde (R02568, EC 4.1.2.13). Catalysed by fructose-bisphosphate aldolase, class II: fbaA.
D-Fructose 1-phosphate => D-Fructose 1,6-bisphosphate. ATP + D-Fructose 1-phosphate <=> ADP + D-Fructose 1,6-bisphosphate (R13203, EC 2.7.1.56). Catalysed by 1-phosphofructokinase: HBK84_09825, HBK84_11900.
D-Fructose => D-Fructose 1-phosphate. Protein N(pi)-phospho-L-histidine + D-Fructose <=> Protein histidine + D-Fructose 1-phosphate (R03232, EC 2.7.1.202). Catalysed by fructose PTS system EIIBC or EIIC component: HBK84_09820.
D-Sorbitol <=> D-Fructose. D-Sorbitol + NAD+ <=> D-Fructose + NADH + H+ (R00875, EC 1.1.1.14). Catalysed by L-iditol 2-dehydrogenase: HBK84_09305.
D-Allose 6-phosphate <=> D-Allulose 6-phosphate (R09030, EC 5.3.1.6). Catalysed by ribose 5-phosphate isomerase B: HBK84_05750.
Mannitol <=> D-Fructose. Mannitol + NAD+ <=> D-Fructose + NADH + H+ (R00868, EC 1.1.1.67). Catalysed by mannitol 2-dehydrogenase: HBK84_09345.

The pathway described above: Fructose and mannose metabolism - Kocuria sp. KD4
KEGG pathway kod00051
Class: Metabolism > Carbohydrate metabolism

Modules complete in this genome
GDP-L-Fuc biosynthesis, GDP-Man => GDP-L-Fuc (M01016)
GDP-Man biosynthesis, Fru-6P => GDP-Man (M01000)
